One subsystem of AGORA2 Faecalibacterium prausnitzii ERR1022484, a genome-scale metabolic model of Faecalibacterium prausnitzii ERR1022484, version 2.01: 4 reactions and 4 genes.

reaction | equation | compartment | EC | gene rule | PMID
Oxaloacetate Decarboxylase | H+ + Oxaloacetate → CO2 + Pyruvate | cytosol | 1.1.1.38, 1.1.1.40, 4.1.1.-, 4.1.1.3 | ERR1022484.contigs.RAST.CDS.2571 or ERR1022484.contigs.RAST.CDS.2313 | -
ATP:(R)-Glycerate 3-Phosphotransferase Ec:2.7.1.31 | ATP + D-glycerate → 3-Phospho-D-glycerate + ADP + H+ | cytosol | 2.7.1.31 | ERR1022484.contigs.RAST.CDS.2217 | -
Isocitrate:NADP+ Oxidoreductase (Decarboxylating) Ec:1.1.1.42 | Isocitrate + NADP+ ⇌ oxalatosuccinate(3-) + H+ + NADPH | cytosol | 1.1.1.42 | ERR1022484.contigs.RAST.CDS.645 | -
Oxalosuccinate:NADP+ Oxidoreductase (Decarboxylating) Ec:1.1.1.42 | oxalatosuccinate(3-) + H+ → 2-Oxoglutarate + CO2 | cytosol | 1.1.1.42 | ERR1022484.contigs.RAST.CDS.645 | -

Genes: ERR1022484.contigs.RAST.CDS.2571, ERR1022484.contigs.RAST.CDS.2313, ERR1022484.contigs.RAST.CDS.645, ERR1022484.contigs.RAST.CDS.2217

Subsystem: Unassigned